MapMan bin: RNA processing > RNA modification > tRNA methylation > TRM9-TRM112 tRNA uridine-methyltransferase complex
Species: Erigeron canadensis
Database: MapMan bin assignment (PLAZA 5.0)
Identifier: 16.5.7.4
Parent bin: RNA processing > RNA modification > tRNA methylation
Child terms with annotated genes: RNA processing > RNA modification > tRNA methylation > TRM9-TRM112 tRNA uridine-methyltransferase complex > component TRM9 (1); RNA processing > RNA modification > tRNA methylation > TRM9-TRM112 tRNA uridine-methyltransferase complex > component TRM112 (1)

RNA processing > RNA modification > tRNA methylation > TRM9-TRM112 tRNA uridine-methyltransferase complex > component TRM9 (1):
- ECA247G1584

RNA processing > RNA modification > tRNA methylation > TRM9-TRM112 tRNA uridine-methyltransferase complex > component TRM112 (1):
- ECA238G4620
